Terriglobales bacterium JemC56
==============================

Carbohydrate-active enzymes of this genome, by CAZy family (locus or protein name [GenBank protein]).
Taxonomy ID: 3421942
Lineage: cellular organisms; Bacteria; Pseudomonadati; Acidobacteriota; Terriglobia; Terriglobales; unclassified Terriglobales
Glycoside Hydrolases (GH) in 58 proteins; GlycosylTransferases (GT) in 60 proteins; Carbohydrate Esterases (CE) in 7 proteins; Carbohydrate-Binding Modules (CBM) in 5 proteins

GH1 (2): ACIDJEMC56_02460 [BGF16724.1]; ACIDJEMC56_16900 [BGF18168.1]
GH2 (2): ACIDJEMC56_26940 [BGF19172.1]; ACIDJEMC56_26030 [BGF19081.1]
GH3 (5): ACIDJEMC56_15700 [BGF18048.1]; ACIDJEMC56_03990 [BGF16877.1]; ACIDJEMC56_02110 [BGF16689.1]; ACIDJEMC56_13460 [BGF17824.1]; ACIDJEMC56_12260 (NagZ) [BGF17704.1]
GH5 (1): ACIDJEMC56_03180 [BGF16796.1]
GH10 (1): ACIDJEMC56_26220 [BGF19100.1]
GH13 (4): ACIDJEMC56_03390 [BGF16817.1]; ACIDJEMC56_13610 (TreS) [BGF17839.1]; ACIDJEMC56_25570 [BGF19035.1]; ACIDJEMC56_37380 [BGF20216.1]
GH15 (1): ACIDJEMC56_12040 [BGF17682.1]
GH16 (2): ACIDJEMC56_35010 [BGF19979.1]; ACIDJEMC56_29540 [BGF19432.1]
GH17 (1): ACIDJEMC56_29560 [BGF19434.1]
GH18 (1): ACIDJEMC56_03040 [BGF16782.1]
GH18+CE4+GT2 (1): ACIDJEMC56_02930 [BGF16771.1]
GH23 (3): ACIDJEMC56_13170 [BGF17795.1]; ACIDJEMC56_12750 [BGF17753.1]; ACIDJEMC56_03330 [BGF16811.1]
GH23+CBM50+CBM50 (1): ACIDJEMC56_36250 [BGF20103.1]
GH28 (2): ACIDJEMC56_28870 [BGF19365.1]; ACIDJEMC56_28890 [BGF19367.1]
GH30 (1): ACIDJEMC56_27400 [BGF19218.1]
GH30+CBM6 (1): ACIDJEMC56_27390 [BGF19217.1]
GH31 (2): ACIDJEMC56_08600 [BGF17338.1]; ACIDJEMC56_37340 [BGF20212.1]
GH39 (1): ACIDJEMC56_29200 [BGF19398.1]
GH43 (1): ACIDJEMC56_22440 [BGF18722.1]
GH44 (1): ACIDJEMC56_26210 [BGF19099.1]
GH55 (1): ACIDJEMC56_12050 [BGF17683.1]
GH57 (1): ACIDJEMC56_17370 [BGF18215.1]
GH65 (1): ACIDJEMC56_00790 [BGF16557.1]
GH73 (1): ACIDJEMC56_37070 [BGF20185.1]
GH77 (2): ACIDJEMC56_25580 (Malq_2) [BGF19036.1]; ACIDJEMC56_17480 (Malq_1) [BGF18226.1]
GH79 (1): ACIDJEMC56_26230 [BGF19101.1]
GH88 (1): ACIDJEMC56_03670 [BGF16845.1]
GH92 (1): ACIDJEMC56_01050 [BGF16583.1]
GH94 (1): ACIDJEMC56_26190 [BGF19097.1]
GH149 (1): ACIDJEMC56_29550 [BGF19433.1]
GH157 (1): ACIDJEMC56_03970 [BGF16875.1]
GH158 (1): ACIDJEMC56_25030 [BGF18981.1]
GH171 (1): ACIDJEMC56_15710 [BGF18049.1]
GH176 (2): ACIDJEMC56_05250 [BGF17003.1]; ACIDJEMC56_20170 [BGF18495.1]
GHnc (6): ACIDJEMC56_20010 [BGF18479.1]; ACIDJEMC56_14200 (fragment) [BGF17898.1]; ACIDJEMC56_35310 (MltG) [BGF20009.1]; ACIDJEMC56_26970 [BGF19175.1]; ACIDJEMC56_12070 [BGF17685.1]; ACIDJEMC56_10950 [BGF17573.1]
GT2 (22): ACIDJEMC56_06680 [BGF17146.1]; ACIDJEMC56_22220 [BGF18700.1]; ACIDJEMC56_19480 [BGF18426.1]; ACIDJEMC56_06790 [BGF17157.1]; ACIDJEMC56_18630 [BGF18341.1]; ACIDJEMC56_08410 (Cruc_1) [BGF17319.1]; ACIDJEMC56_20460 [BGF18524.1]; ACIDJEMC56_11290 [BGF17607.1]; ACIDJEMC56_19510 [BGF18429.1]; ACIDJEMC56_31640 [BGF19642.1]; ACIDJEMC56_28420 [BGF19320.1]; ACIDJEMC56_28380 [BGF19316.1]; ACIDJEMC56_02470 (fragment) [BGF16725.1]; ACIDJEMC56_12080 [BGF17686.1]; ACIDJEMC56_28360 [BGF19314.1]; ACIDJEMC56_11270 [BGF17605.1]; ACIDJEMC56_04530 [BGF16931.1]; ACIDJEMC56_31620 [BGF19640.1]; ACIDJEMC56_20470 [BGF18525.1]; ACIDJEMC56_12550 (Cruc_2) [BGF17733.1]; ACIDJEMC56_24500 [BGF18928.1]; ACIDJEMC56_19530 [BGF18431.1]
GT2+CE4 (1): ACIDJEMC56_11250 [BGF17603.1]
GT4 (18): ACIDJEMC56_28370 [BGF19315.1]; ACIDJEMC56_19490 [BGF18427.1]; ACIDJEMC56_13120 (BshA) [BGF17790.1]; ACIDJEMC56_20490 [BGF18527.1]; ACIDJEMC56_05200 [BGF16998.1]; ACIDJEMC56_04450 [BGF16923.1]; ACIDJEMC56_05240 [BGF17002.1]; ACIDJEMC56_25680 [BGF19046.1]; ACIDJEMC56_25650 [BGF19043.1]; ACIDJEMC56_26920 [BGF19170.1]; ACIDJEMC56_25660 [BGF19044.1]; ACIDJEMC56_20430 [BGF18521.1]; ACIDJEMC56_31600 [BGF19638.1]; ACIDJEMC56_19580 [BGF18436.1]; ACIDJEMC56_07970 [BGF17275.1]; ACIDJEMC56_10070 (fragment) [BGF17485.1]; ACIDJEMC56_10080 [BGF17486.1]; ACIDJEMC56_00780 (fragment) [BGF16556.1]
GT5 (1): ACIDJEMC56_03540 [BGF16832.1]
GT19 (1): ACIDJEMC56_25530 (LpxB) [BGF19031.1]
GT21 (2): ACIDJEMC56_26640 (Hpni_2) [BGF19142.1]; ACIDJEMC56_26630 (Hpni_1) [BGF19141.1]
GT28 (1): ACIDJEMC56_06090 (MurG) [BGF17087.1]
GT30 (1): ACIDJEMC56_30620 [BGF19540.1]
GT35 (2): ACIDJEMC56_18310 [BGF18309.1]; ACIDJEMC56_19010 [BGF18379.1]
GT51 (3): ACIDJEMC56_17180 (MrcB) [BGF18196.1]; ACIDJEMC56_23770 [BGF18855.1]; ACIDJEMC56_01720 [BGF16650.1]
GT83 (2): ACIDJEMC56_34520 [BGF19930.1]; ACIDJEMC56_09130 (fragment) [BGF17391.1]
GT87 (1): ACIDJEMC56_26340 [BGF19112.1]
GT119 (2): ACIDJEMC56_06080 (FtsW) [BGF17086.1]; ACIDJEMC56_04860 (RodA) [BGF16964.1]
GTnc (2): ACIDJEMC56_05210 [BGF16999.1]; ACIDJEMC56_33340 [BGF19812.1]
CE1 (1): ACIDJEMC56_00420 [BGF16520.1]
CE4 (1): ACIDJEMC56_30220 [BGF19500.1]
CE9 (1): ACIDJEMC56_03050 (NagA) [BGF16783.1]
CE11 (1): ACIDJEMC56_32060 (LpxC) (fragment) [BGF19684.1]
CBM48+GH13 (2): ACIDJEMC56_17820 (GlgX) [BGF18260.1]; ACIDJEMC56_27940 (TreZ) [BGF19272.1]
CBM66+CE8 (1): ACIDJEMC56_28880 [BGF19366.1]